Organism: Roseiconus nitratireducens. Proteins placed by automatic annotation (unreviewed entries).

Sub-pathway: 2-oxobutanoate from pyruvate
Step 1 of 3: (R)-citramalate synthase (EC 2.3.3.21). Genes: FYK55_22720 (A0A5M6CY51)
  pyruvate + acetyl-CoA + H2O = (3R)-citramalate + CoA + H(+) [RHEA:19045]

Sub-pathway: L-isoleucine from 2-oxobutanoate
Step 1 of 4: acetolactate synthase (EC 2.2.1.6). Genes: ilvB (FYK55_18790, A0A5M6D0W2), ilvN (FYK55_07495, A0A5M6DGQ9)
  2 pyruvate + H(+) = (2S)-2-acetolactate + CO2 [RHEA:25249]
Step 2 of 4: ketol-acid reductoisomerase (NADP(+)) (EC 1.1.1.86); ketol-acid reductoisomerase [NAD(P)(+)] (EC 1.1.1.383). Genes: ilvC (FYK55_07500, A0A5M6DDL1)
  (2R)-2,3-dihydroxy-3-methylbutanoate + NADP(+) = (2S)-2-acetolactate + NADPH + H(+) [RHEA:22068]
  (2R,3R)-2,3-dihydroxy-3-methylpentanoate + NADP(+) = (S)-2-ethyl-2-hydroxy-3-oxobutanoate + NADPH + H(+) [RHEA:13493]
Step 3 of 4: dihydroxy-acid dehydratase (EC 4.2.1.9). Genes: ilvD (FYK55_04175, A0A5M6DIN8)
  (2R)-2,3-dihydroxy-3-methylbutanoate = 3-methyl-2-oxobutanoate + H2O [RHEA:24809]
  (2R,3R)-2,3-dihydroxy-3-methylpentanoate = (S)-3-methyl-2-oxopentanoate + H2O [RHEA:27694]
Step 4 of 4: branched-chain-amino-acid transaminase (EC 2.6.1.42). Genes: ilvE (FYK55_03305, A0A5M6DEY5)
  L-isoleucine + 2-oxoglutarate = (S)-3-methyl-2-oxopentanoate + L-glutamate [RHEA:24801]
  L-valine + 2-oxoglutarate = 3-methyl-2-oxobutanoate + L-glutamate [RHEA:24813]
  L-leucine + 2-oxoglutarate = 4-methyl-2-oxopentanoate + L-glutamate [RHEA:18321]

Pathway: L-isoleucine biosynthesis (amino-acid biosynthesis) in Roseiconus nitratireducens.
